A KEGG organism pathway
Organism: Nomia melanderi (Alkali bee) (Eukaryotes > Animals > Insects > Hymenoptera)
The steps and any description are KEGG's general ones. This genome's genes are matched to them by orthology.

Reaction sequence 1:
1) L-Tyrosine <=> 3-(4-Hydroxyphenyl)pyruvate. L-Tyrosine + 2-Oxoglutarate <=> 3-(4-Hydroxyphenyl)pyruvate + L-Glutamate (R00734, EC 2.6.1.1, 2.6.1.5). Catalysed by tyrosine aminotransferase: Tat (116424769); aspartate aminotransferase, cytoplasmic: Got1 (116431427); aspartate aminotransferase, mitochondrial: Got2 (116427737).
2) 3-(4-Hydroxyphenyl)pyruvate => Homogentisate. 3-(4-Hydroxyphenyl)pyruvate + Oxygen <=> Homogentisate + CO2 (R02521, EC 1.13.11.27). Catalysed by 4-hydroxyphenylpyruvate dioxygenase: Hpd (116433929).
3) Homogentisate => 4-Maleylacetoacetate. Homogentisate + Oxygen <=> 4-Maleylacetoacetate (R02519, EC 1.13.11.5). Catalysed by homogentisate 1,2-dioxygenase: hgo (116432002).
4) 4-Maleylacetoacetate <=> 4-Fumarylacetoacetate (R03181, EC 5.2.1.2). Catalysed by maleylacetoacetate isomerase: 116427387.
5) 4-Fumarylacetoacetate => Acetoacetate + Fumarate. Acetoacetate + Fumarate <=> 4-Fumarylacetoacetate + H2O (R01364, EC 3.7.1.2). Catalysed by fumarylacetoacetase: Faa (116424867).

Reaction sequence 2 (genes listed for only part of it):
1) L-Tyrosine => 3,4-Dihydroxy-L-phenylalanine. Tetrahydrobiopterin + L-Tyrosine + Oxygen <=> 3,4-Dihydroxy-L-phenylalanine + Dihydrobiopterin + H2O (R01815, EC 1.14.16.2). Catalysed by tyrosine 3-monooxygenase: ple (116424395).
2) 3,4-Dihydroxy-L-phenylalanine => Dopamine. 3,4-Dihydroxy-L-phenylalanine <=> Dopamine + CO2 (R02080, EC 4.1.1.28). Catalysed by aromatic-L-amino-acid/L-tryptophan decarboxylase: Ddc (116431039), 116431041.
3) Dopamine => L-Noradrenaline. Dopamine + 2 Ascorbate + Oxygen <=> L-Noradrenaline + 2 Monodehydroascorbate + H2O (R02535, EC 1.14.17.1). Catalysed by dopamine beta-monooxygenase: Tbh (116432070).
4) L-Noradrenaline => L-Adrenaline. Reaction R02533. No gene is listed for this step.

Further reactions:
  3,4-Dihydroxyphenylacetaldehyde => 3,4-Dihydroxyphenylacetate. 3,4-Dihydroxyphenylacetaldehyde + NAD+ + H2O <=> 3,4-Dihydroxyphenylacetate + NADH + H+ (R03300, EC 1.2.1.5). Catalysed by aldehyde dehydrogenase (NAD(P)+): Aldh-III (116429386).
  3,4-Dihydroxyphenylacetaldehyde => 3,4-Dihydroxyphenylacetate. 3,4-Dihydroxyphenylacetaldehyde + NADP+ + H2O <=> 3,4-Dihydroxyphenylacetate + NADPH + H+ (R03302, EC 1.2.1.5). Catalysed by aldehyde dehydrogenase (NAD(P)+): Aldh-III.
  L-Tyrosine => Tyramine. L-Tyrosine <=> Tyramine + CO2 (R00736, EC 4.1.1.28). Catalysed by aromatic-L-amino-acid/L-tryptophan decarboxylase: Ddc, 116431041.
  4-Hydroxyphenylacetaldehyde <=> 4-Hydroxyphenylacetate. 4-Hydroxyphenylacetaldehyde + NAD+ + H2O <=> 4-Hydroxyphenylacetate + NADH + H+ (R02695, EC 1.2.1.5). Catalysed by aldehyde dehydrogenase (NAD(P)+): Aldh-III.
  4-Hydroxyphenylacetaldehyde <=> 4-Hydroxyphenylacetate. 4-Hydroxyphenylacetaldehyde + NADP+ + H2O <=> 4-Hydroxyphenylacetate + NADPH + H+ (R02697, EC 1.2.1.5). Catalysed by aldehyde dehydrogenase (NAD(P)+): Aldh-III.
  3-Methoxy-4-hydroxyphenylacetaldehyde => Homovanillate. 3-Methoxy-4-hydroxyphenylacetaldehyde + NAD+ + H2O <=> Homovanillate + NADH + H+ (R04888, EC 1.2.1.5). Catalysed by aldehyde dehydrogenase (NAD(P)+): Aldh-III.
  3-Methoxy-4-hydroxyphenylacetaldehyde => Homovanillate. 3-Methoxy-4-hydroxyphenylacetaldehyde + NADP+ + H2O <=> Homovanillate + NADPH + H+ (R04889, EC 1.2.1.5). Catalysed by aldehyde dehydrogenase (NAD(P)+): Aldh-III.
  3,4-Dihydroxymandelaldehyde <=> 3,4-Dihydroxymandelate. 3,4-Dihydroxymandelaldehyde + NAD+ + H2O <=> 3,4-Dihydroxymandelate + NADH + H+ (R04882, EC 1.2.1.5). Catalysed by aldehyde dehydrogenase (NAD(P)+): Aldh-III.
  3,4-Dihydroxymandelaldehyde <=> 3,4-Dihydroxymandelate. 3,4-Dihydroxymandelaldehyde + NADP+ + H2O <=> 3,4-Dihydroxymandelate + NADPH + H+ (R04883, EC 1.2.1.5). Catalysed by aldehyde dehydrogenase (NAD(P)+): Aldh-III.
  3-Methoxy-4-hydroxyphenylglycolaldehyde => 3-Methoxy-4-hydroxymandelate. 3-Methoxy-4-hydroxyphenylglycolaldehyde + NAD+ + H2O <=> 3-Methoxy-4-hydroxymandelate + NADH + H+ (R04891, EC 1.2.1.5). Catalysed by aldehyde dehydrogenase (NAD(P)+): Aldh-III.
  3-Methoxy-4-hydroxyphenylglycolaldehyde => 3-Methoxy-4-hydroxymandelate. 3-Methoxy-4-hydroxyphenylglycolaldehyde + NADP+ + H2O <=> 3-Methoxy-4-hydroxymandelate + NADPH + H+ (R04892, EC 1.2.1.5). Catalysed by aldehyde dehydrogenase (NAD(P)+): Aldh-III.
  3,4-Dihydroxyphenylethyleneglycol <=> 3,4-Dihydroxymandelaldehyde. 3,4-Dihydroxyphenylethyleneglycol + NAD+ <=> 3,4-Dihydroxymandelaldehyde + NADH + H+ (R04880, EC 1.1.1.1). Catalysed by S-(hydroxymethyl)glutathione dehydrogenase / alcohol dehydrogenase: Fdh (116432410).

Other genes on the map:
  116430689: aromatic-L-amino-acid decarboxylase-like [K22329; EC 4.1.1.25]
  116430700: aromatic-L-amino-acid decarboxylase-like [K22329; EC 4.1.1.25]

The pathway described above: Tyrosine metabolism - Nomia melanderi (Alkali bee)
KEGG pathway nmea00350
Class: Metabolism > Amino acid metabolism

Modules complete in this genome:
  Tyrosine degradation, tyrosine => homogentisate (M00044)
